reactive oxygen species degradation

Organism: Boechera stricta
Source: BstrictaCyc enzyme list, placed on PMN pathways by enzyme name (computationally predicted pathway/genome database)

Identifier: DETOX1-PWY-1
Synonyms: removal of superoxide radicals
Pathway class: Reactive Oxygen Species Degradation
Sub-pathways: superoxide radicals degradation
Evidence in the reference record: computational

Reaction steps:
[superoxide radicals degradation]
1. 2 superoxide + 2 H+ => hydrogen peroxide + dioxygen (EC 1.15.1.1; SUPEROX-DISMUT-RXN; location: periplasm (sensu Gram-negative Bacteria), cytosol)
   enzyme: superoxide dismutase, encoded by Bostr.19424s1019, Bostr.10199s0109, Bostr.7867s0317, Bostr.22252s0155, Bostr.27991s0109, Bostr.15774s0251, Bostr.25219s0063, Bostr.26527s0400, Bostr.20505s0117
2. 2 hydrogen peroxide => 2 H2O + dioxygen (EC 1.11.1.6, 1.11.1.21; CATAL-RXN; location: periplasm (sensu Gram-negative Bacteria), cytosol)
   enzyme: catalase, encoded by Bostr.7867s1368, Bostr.7128s0655, Bostr.7128s0656
3. hydrogen peroxide + Fe2+ => hydroxyl radical + OH- + Fe3+ (RXN-12540; spontaneous)
   follows step 1
4. 2 glutathione + hydrogen peroxide => glutathione disulfide + 2 H2O (EC 1.11.1.9; GLUTATHIONE-PEROXIDASE-RXN)
   enzyme: glutathione peroxidase, encoded by Bostr.7867s1040, Bostr.24513s0143, Bostr.24513s0144, Bostr.24513s0066, Bostr.13158s0309, Bostr.25993s0445, Bostr.25463s0166, Bostr.13208s0003, Bostr.26326s0166
   follows step 1

Genes (21): Bostr.19424s1019, Bostr.10199s0109, Bostr.7867s0317, Bostr.22252s0155, Bostr.27991s0109, Bostr.15774s0251, Bostr.25219s0063, Bostr.26527s0400, Bostr.20505s0117, Bostr.7867s1368, Bostr.7128s0655, Bostr.7128s0656, Bostr.7867s1040, Bostr.24513s0143, Bostr.24513s0144, Bostr.24513s0066, Bostr.13158s0309, Bostr.25993s0445, Bostr.25463s0166, Bostr.13208s0003, Bostr.26326s0166
